A KEGG organism pathway
Organism: Apium graveolens (celery) (Eukaryotes > Plants > Eudicots > Parsley family)
Derived from the reference map by orthology, which does not show that the pathway is active here.
Only part of this genome's gene assignments is listed here.

Reaction sequence 1 (genes listed for only part of it):
1) (S)-2,3-Epoxysqualene => Cycloartenol. Reaction R03200.
2) Cycloartenol => 24-Methylidenecycloartanol. Cycloartenol + S-Adenosyl-L-methionine <=> 24-Methylidenecycloartanol + S-Adenosyl-L-homocysteine (R07481, EC 2.1.1.41). Catalysed by sterol 24-C-methyltransferase: 141671970.
3) 24-Methylidenecycloartanol => 3beta-Hydroxy-4beta,14alpha-dimethyl-9beta,19-cyclo-5alpha-ergost-24(24(1))-en-4alpha-carboxylate. Reaction R12377.
4) 3beta-Hydroxy-4beta,14alpha-dimethyl-9beta,19-cyclo-5alpha-ergost-24(24(1))-en-4alpha-carboxylate => Cycloeucalenone. 3beta-Hydroxy-4beta,14alpha-dimethyl-9beta,19-cyclo-5alpha-ergost-24(24(1))-en-4alpha-carboxylate + NAD+ <=> Cycloeucalenone + NADH + CO2 + H+ (R12371, EC 1.1.1.418). Catalysed by plant 3beta-hydroxysteroid-4alpha-carboxylate 3-dehydrogenase: 141678315.
5) Cycloeucalenone => Cycloeucalenol. Reaction R12399.
6) Cycloeucalenol => Obtusifoliol. Reaction R03775.
7) Obtusifoliol => 4alpha-Methyl-5alpha-ergosta-8,14,24(28)-trien-3beta-ol. Obtusifoliol + 3 [Reduced NADPH---hemoprotein reductase] + 3 Oxygen <=> 4alpha-Methyl-5alpha-ergosta-8,14,24(28)-trien-3beta-ol + Formate + 3 [Oxidized NADPH---hemoprotein reductase] + 4 H2O (R05731, EC 1.14.14.154). Catalysed by sterol 14alpha-demethylase: 141666726.
8) 4alpha-Methyl-5alpha-ergosta-8,14,24(28)-trien-3beta-ol => 4alpha-Methylfecosterol. 4alpha-Methyl-5alpha-ergosta-8,14,24(28)-trien-3beta-ol + NADPH + H+ <=> 4alpha-Methylfecosterol + NADP+ (R07483, EC 1.3.1.70). Catalysed by Delta14-sterol reductase: 141713511.
9) 4alpha-Methylfecosterol <=> 24-Methylenelophenol (R07484, EC 5.3.3.5). Catalysed by cholestenol Delta-isomerase: 141707080.
10) 24-Methylenelophenol => 24-Ethylidenelophenol. Reaction R05776.
11) 24-Ethylidenelophenol => 4alpha-Carboxy-stigmasta-7,24(24(1))-dien-3beta-ol. 24-Ethylidenelophenol + 6 Ferrocytochrome b5 + 3 Oxygen + 6 H+ <=> 4alpha-Carboxy-stigmasta-7,24(24(1))-dien-3beta-ol + 6 Ferricytochrome b5 + 4 H2O (R12379, EC 1.14.18.11). Catalysed by plant 4alpha-monomethylsterol monooxygenase: 141698391.
12) 4alpha-Carboxy-stigmasta-7,24(24(1))-dien-3beta-ol => Avenastenone. 4alpha-Carboxy-stigmasta-7,24(24(1))-dien-3beta-ol + NAD+ <=> Avenastenone + NADH + CO2 + H+ (R12376, EC 1.1.1.418). Catalysed by plant 3beta-hydroxysteroid-4alpha-carboxylate 3-dehydrogenase: 141678315.
13) Avenastenone => Delta7-Avenasterol. Reaction R12401.
14) Delta7-Avenasterol => 5-Dehydroavenasterol. Delta7-Avenasterol + 2 Ferrocytochrome b5 + Oxygen + 2 H+ <=> 5-Dehydroavenasterol + 2 Ferricytochrome b5 + 2 H2O (R07486, EC 1.14.19.20). Catalysed by Delta7-sterol 5-desaturase: 141723462.
15) 5-Dehydroavenasterol <=> Isofucosterol (R07487, EC 1.3.1.21). Catalysed by 7-dehydrocholesterol reductase: 141672034.
16) Isofucosterol => beta-Sitosterol. Isofucosterol + NADPH + H+ <=> beta-Sitosterol + NADP+ (R07488, EC 1.3.1.-). Catalysed by Delta24-sterol reductase: 141679294.
17) From the product of step 9: 24-Methylenelophenol => 3beta-Hydroxyergosta-7,24(24(1))-dien-4alpha-carboxylate. 24-Methylenelophenol + 6 Ferrocytochrome b5 + 3 Oxygen + 6 H+ <=> 3beta-Hydroxyergosta-7,24(24(1))-dien-4alpha-carboxylate + 6 Ferricytochrome b5 + 4 H2O (R12378, EC 1.14.18.11). Catalysed by plant 4alpha-monomethylsterol monooxygenase: 141698391.
18) 3beta-Hydroxyergosta-7,24(24(1))-dien-4alpha-carboxylate => Episterone. 3beta-Hydroxyergosta-7,24(24(1))-dien-4alpha-carboxylate + NAD+ <=> Episterone + NADH + CO2 + H+ (R12375, EC 1.1.1.418). Catalysed by plant 3beta-hydroxysteroid-4alpha-carboxylate 3-dehydrogenase: 141678315.
19) Episterone => Episterol. Reaction R12400.
20) Episterol => 5-Dehydroepisterol. Episterol + 2 Ferrocytochrome b5 + Oxygen + 2 H+ <=> 5-Dehydroepisterol + 2 Ferricytochrome b5 + 2 H2O (R07491, EC 1.14.19.20). Catalysed by Delta7-sterol 5-desaturase: 141723462.
21) 5-Dehydroepisterol <=> 24-Methylenecholesterol (R07492, EC 1.3.1.21). Catalysed by 7-dehydrocholesterol reductase: 141672034.
22) 24-Methylenecholesterol => Campesterol. 24-Methylenecholesterol + NADPH + H+ <=> Campesterol + NADP+ (R07493, EC 1.3.1.-). Catalysed by Delta24-sterol reductase: 141679294.

Reaction sequence 2 (genes listed for only part of it):
1) trans,trans-Farnesyl diphosphate => Presqualene diphosphate. 2 trans,trans-Farnesyl diphosphate <=> Diphosphate + Presqualene diphosphate (R00702, EC 2.5.1.21). Catalysed by farnesyl-diphosphate farnesyltransferase: 141683669.
2) Presqualene diphosphate => Squalene. Presqualene diphosphate + NADPH + H+ <=> Diphosphate + Squalene + NADP+ (R02872, EC 2.5.1.21). Catalysed by farnesyl-diphosphate farnesyltransferase: 141683669.
3) Squalene => (S)-2,3-Epoxysqualene. Reaction R02874.
4) (S)-2,3-Epoxysqualene => Lanosterol. Reaction R03199.
5) Lanosterol => 4,4-Dimethyl-5alpha-cholesta-8,14,24-trien-3beta-ol. Lanosterol + 3 [Reduced NADPH---hemoprotein reductase] + 3 Oxygen <=> 4,4-Dimethyl-5alpha-cholesta-8,14,24-trien-3beta-ol + Formate + 3 [Oxidized NADPH---hemoprotein reductase] + 4 H2O (R05640, EC 1.14.14.154). Catalysed by sterol 14alpha-demethylase: 141666726.
6) 4,4-Dimethyl-5alpha-cholesta-8,14,24-trien-3beta-ol => 14-Demethyllanosterol. 14-Demethyllanosterol + NADP+ <=> 4,4-Dimethyl-5alpha-cholesta-8,14,24-trien-3beta-ol + NADPH + H+ (R05639, EC 1.3.1.70). Catalysed by Delta14-sterol reductase: 141713511.
7) 14-Demethyllanosterol => 4alpha-Methylzymosterol-4-carboxylate. Reaction R07509.
8) 4alpha-Methylzymosterol-4-carboxylate => 3-Keto-4-methylzymosterol. Reaction R07494.
9) 3-Keto-4-methylzymosterol => 4alpha-Methylzymosterol. Reaction R07495.
10) 4alpha-Methylzymosterol => 4alpha-Carboxy-5alpha-cholesta-8,24-dien-3beta-ol. Reaction R12403.
11) 4alpha-Carboxy-5alpha-cholesta-8,24-dien-3beta-ol => Zymosterone. Reaction R12404.
12) Zymosterone => Zymosterol. Reaction R12405.
13) Zymosterol <=> 5alpha-Cholest-8-en-3beta-ol. Zymosterol + NADPH + H+ <=> 5alpha-Cholest-8-en-3beta-ol + NADP+ (R07498, EC 1.3.1.72). Catalysed by Delta24-sterol reductase: 141679294.
14) 5alpha-Cholest-8-en-3beta-ol => Lathosterol. Lathosterol <=> 5alpha-Cholest-8-en-3beta-ol (R03353, EC 5.3.3.5). Catalysed by cholestenol Delta-isomerase: 141707080.
15) Lathosterol => 7-Dehydrocholesterol. Lathosterol + 2 Ferrocytochrome b5 + Oxygen + 2 H+ <=> 7-Dehydrocholesterol + 2 Ferricytochrome b5 + 2 H2O (R07215, EC 1.14.19.20). Catalysed by Delta7-sterol 5-desaturase: 141723462.
16) 7-Dehydrocholesterol => Cholesterol. Cholesterol + NAD+ <=> 7-Dehydrocholesterol + NADH + H+ (R01451, EC 1.3.1.21). Catalysed by 7-dehydrocholesterol reductase: 141672034. Alternatively: Cholesterol + NADP+ <=> 7-Dehydrocholesterol + NADPH + H+ (R01456, EC 1.3.1.21). Catalysed by 7-dehydrocholesterol reductase: 141672034.

Further reactions:
- Zymosterol => Fecosterol. S-Adenosyl-L-methionine + Zymosterol <=> S-Adenosyl-L-homocysteine + Fecosterol (R04427, EC 2.1.1.41). Catalysed by sterol 24-C-methyltransferase: 141671970.
- beta-Sitosterol => Stigmasterol. beta-Sitosterol + NADPH + H+ + Oxygen <=> Stigmasterol + NADP+ + 2 H2O (R07489, EC 1.14.19.41). Catalysed by sterol 22-desaturase: 141677511.
- Episterol => 5,7,24(28)-Ergostatrienol. Episterol + 2 Ferrocytochrome b5 + Oxygen + 2 H+ <=> 5,7,24(28)-Ergostatrienol + 2 Ferricytochrome b5 + 2 H2O (R07505). Catalysed by Delta7-sterol 5-desaturase: 141723462.
- 24-Methylenecholesterol => 24-epi-Campesterol. 24-Methylenecholesterol + NADPH + H+ <=> 24-epi-Campesterol + NADP+ (R11096, EC 1.3.1.-). Catalysed by Delta24-sterol reductase: 141679294.
- 24-epi-Campesterol => Brassicasterol. 24-epi-Campesterol + NADPH + H+ + Oxygen <=> Brassicasterol + NADP+ + 2 H2O (R11097, EC 1.14.19.41). Catalysed by sterol 22-desaturase: 141677511.
- Lanosterol <=> 24,25-Dihydrolanosterol. Lanosterol + NADPH + H+ <=> 24,25-Dihydrolanosterol + NADP+ (R03689, EC 1.3.1.72). Catalysed by Delta24-sterol reductase: 141679294.
- Lanosterol => 4,4-Dimethyl-5alpha-cholesta-8,14,24-trien-3beta-ol. Lanosterol + 6 Reduced ferredoxin + 6 H+ + 3 Oxygen <=> 4,4-Dimethyl-5alpha-cholesta-8,14,24-trien-3beta-ol + Formate + 6 Oxidized ferredoxin + 4 H2O (R12323, EC 1.14.15.36). Catalysed by sterol 14alpha-demethylase: 141666726.
- 14-Demethyllanosterol <=> 4,4-Dimethyl-5alpha-cholesta-8-en-3beta-ol. 14-Demethyllanosterol + NADPH + H+ <=> 4,4-Dimethyl-5alpha-cholesta-8-en-3beta-ol + NADP+ (R07499, EC 1.3.1.72). Catalysed by Delta24-sterol reductase: 141679294.
- Zymosterol <=> 5alpha-Cholesta-7,24-dien-3beta-ol (R04804, EC 5.3.3.5). Catalysed by cholestenol Delta-isomerase: 141707080.
- 7-Dehydrodesmosterol <=> 7-Dehydrocholesterol. 7-Dehydrodesmosterol + NADPH + H+ <=> 7-Dehydrocholesterol + NADP+ (R07507, EC 1.3.1.72). Catalysed by Delta24-sterol reductase: 141679294.
- Lathosterol <=> 5alpha-Cholesta-7,24-dien-3beta-ol. Lathosterol + NADP+ <=> 5alpha-Cholesta-7,24-dien-3beta-ol + NADPH + H+ (R05703, EC 1.3.1.72). Catalysed by Delta24-sterol reductase: 141679294.
- Cholesterol <=> Desmosterol. Cholesterol + NADP+ <=> Desmosterol + H+ + NADPH (R01457, EC 1.3.1.72). Catalysed by Delta24-sterol reductase: 141679294.
- Cholesterol ester => Cholesterol. Cholesterol ester + H2O <=> Cholesterol + Fatty acid (R01462, EC 3.1.1.13). Catalysed by lysosomal acid lipase/cholesteryl ester hydrolase: 141710676.

This pathway is Steroid biosynthesis - Apium graveolens (celery).
KEGG pathway agrv00100
Class: Metabolism > Lipid metabolism

Modules complete in this genome:
- Phytosterol biosynthesis, squalene 2,3-epoxide => campesterol/sitosterol (M00917)
